L-valine biosynthesis in Tenebrionibacter intestinalis

Class: Amino-acid biosynthesis. Proteins placed by automatic annotation (unreviewed entries).

Sub-pathway: L-valine from pyruvate
Step 1 of 4: acetolactate synthase (EC 2.2.1.6). Genes: ilvI (JJB97_01130, A0A8K0V2P2), JJB97_06715 (A0A8K0V3M9), ilvN (JJB97_01135, A0A8K0XVE3)
  2 pyruvate + H(+) = (2S)-2-acetolactate + CO2 [RHEA:25249]
Step 2 of 4: ketol-acid reductoisomerase (NADP(+)) (EC 1.1.1.86); ketol-acid reductoisomerase [NAD(P)(+)] (EC 1.1.1.383). Genes: ilvC (JJB97_06685, A0A8K0XW75)
  (2R)-2,3-dihydroxy-3-methylbutanoate + NADP(+) = (2S)-2-acetolactate + NADPH + H(+) [RHEA:22068]
  (2R,3R)-2,3-dihydroxy-3-methylpentanoate + NADP(+) = (S)-2-ethyl-2-hydroxy-3-oxobutanoate + NADPH + H(+) [RHEA:13493]
Step 3 of 4: dihydroxy-acid dehydratase (EC 4.2.1.9). Genes: ilvD (JJB97_06700, A0A8K0XWX5)
  (2R,3R)-2,3-dihydroxy-3-methylpentanoate = (S)-3-methyl-2-oxopentanoate + H2O [RHEA:27694]
  (2R)-2,3-dihydroxy-3-methylbutanoate = 3-methyl-2-oxobutanoate + H2O [RHEA:24809]
Step 4 of 4: branched-chain-amino-acid transaminase (EC 2.6.1.42). Genes: ilvE (JJB97_06705, A0A8K0XYY2)
  L-valine + 2-oxoglutarate = 3-methyl-2-oxobutanoate + L-glutamate [RHEA:24813]
  L-leucine + 2-oxoglutarate = 4-methyl-2-oxopentanoate + L-glutamate [RHEA:18321]
  L-isoleucine + 2-oxoglutarate = (S)-3-methyl-2-oxopentanoate + L-glutamate [RHEA:24801]
